Pathway: Cobalamin transport and metabolism - Chondromyces crocatus
KEGG pathway ccro04980
Organism: Chondromyces crocatus (Prokaryotes > Bacteria > Myxococcota > Chondromyces)
Derived from the reference map by orthology, which does not show that the pathway is active here.
Class: Organismal Systems > Digestive system

[Interactions and regulation (reference wiring, genes placed by orthology)]
- Key: -> activation, -| inhibition, => induced expression, =| repressed expression, --- binding, -+- dissociation, ..> indirect effect, -/- lost interaction, ... state change.
- cobO -> Cob(II)alamin (binding/association)
- Cobamide coenzyme -> CMC5_053640 [MUT]/CMC5_053650 [MUT]
- Cobamide coenzyme --- CMC5_053630 [MMAA]
- CMC5_053630 [MMAA] --- CMC5_053640 [MUT]/CMC5_053650 [MUT]

[Genes]
- cobO (CMC5_046500): cob(I)yrinic acid a,c-diamide adenosyltransferase [K00798; EC 2.5.1.17]
- CMC5_053630: transporter [K07588; EC 3.6.5.-]
- CMC5_053640: methylmalonyl-CoA mutase [K01847; EC 5.4.99.2]
- CMC5_053650: methylmalonyl-CoA mutase [K01847; EC 5.4.99.2]
- CMC5_073810: methionine synthase [K00548; EC 2.1.1.13]
